Carbohydrate-active enzymes of one genome, by CAZy family (locus or protein name [GenBank protein]).
Glycoside Hydrolases (GH) in 66 proteins; GlycosylTransferases (GT) in 38 proteins; Carbohydrate Esterases (CE) in 4 proteins; Auxiliary Activitys (AA) in 1 proteins; Carbohydrate-Binding Modules (CBM) in 15 proteins

GH1
  A4308_02975 [AMZ76028.1]
  A4308_02260 [AMZ75893.1]
  A4308_10855 [AMZ77472.1]
  A4308_20945 [AMZ79362.1]
  A4308_07485 [AMZ76853.1]
GH2
  A4308_09065 (LacZ) [AMZ77141.1]
GH3
  A4308_13975 [AMZ78051.1]
  A4308_13350 [AMZ79538.1]
  A4308_19625 [AMZ79113.1]
GH4
  A4308_13770 [AMZ78010.1]
  A4308_07345 [AMZ76828.1]
  A4308_21190 [AMZ79409.1]
GH5
  A4308_00055 [AMZ75482.1]
GH8
  A4308_05980 [AMZ76586.1]
  A4308_05940 [AMZ76578.1]
GH13
  A4308_00360 [AMZ75539.1]
  A4308_15890 [AMZ78407.1]
  A4308_16575 [AMZ78538.1]
  A4308_15430 [AMZ78323.1]
  A4308_18385 [AMZ78876.1]
  A4308_06125 [AMZ76609.1]
  A4308_07935 (MalS) [AMZ76938.1]
GH18
  A4308_13610 [AMZ77978.1]
GH18+CBM5+CBM5
  A4308_11290 [AMZ77554.1]
GH19+CBM73
  A4308_11300 [AMZ77556.1]
GH20
  A4308_00340 [AMZ75535.1]
GH23
  A4308_03315 (MltC) [AMZ76094.1]
  A4308_11295 [AMZ77555.1]
  A4308_17630 [AMZ78736.1]
GH23+CBM50+CBM50
  A4308_08335 (MltD) [AMZ77004.1]
GH24
  A4308_11710 [AMZ77636.1]
  A4308_17025 [AMZ78622.1]
  A4308_05875 (fragment) [AMZ76565.1]
  A4308_18560 [AMZ78910.1]
GH31
  A4308_07595 [AMZ76872.1]
  A4308_06900 [AMZ76749.1]
  A4308_10945 [AMZ77488.1]
GH32
  A4308_15970 [AMZ78423.1]
  A4308_19520 [AMZ79093.1]
GH36
  A4308_06750 [AMZ76720.1]
GH37
  A4308_17610 (TreA) [AMZ78732.1]
  A4308_05860 (TreF) [AMZ76562.1]
GH38
  A4308_00380 [AMZ75542.1]
  A4308_10385 [AMZ77386.1]
GH43+CBM91
  A4308_00270 [AMZ75522.1]
GH65
  A4308_16540 [AMZ79562.1]
GH73
  A4308_13180 (FlgJ) [AMZ77900.1]
  A4308_07940 [AMZ76939.1]
GH77
  A4308_05495 (MalQ) [AMZ76494.1]
GH88
  A4308_12670 [AMZ77804.1]
GH102
  A4308_02660 (MltA) [AMZ75972.1]
GH103
  A4308_02180 [AMZ75877.1]
GH105
  A4308_18060 [AMZ79575.1]
GH127
  A4308_07915 [AMZ76934.1]
GH130
  A4308_06120 [AMZ76608.1]
GH154
  A4308_12660 [AMZ77802.1]
GH186
  A4308_13020 (MdoG) [AMZ77869.1]
  A4308_15495 (MdoD) [AMZ78334.1]
GHnc
  A4308_07375 [AMZ76834.1]
  A4308_13300 [AMZ77922.1]
GT2
  A4308_03415 [AMZ76112.1]
  A4308_07745 [AMZ76900.1]
  A4308_13025 [AMZ77870.1]
  A4308_19390 [AMZ79068.1]
  A4308_05950 (BcsA) [AMZ76580.1]
  A4308_07715 [AMZ76896.1]
  A4308_18410 [AMZ78880.1]
  A4308_05630 [AMZ76521.1]
  A4308_19370 [AMZ79064.1]
  A4308_07705 [AMZ76894.1]
GT4
  A4308_19285 [AMZ79047.1]
  A4308_19265 [AMZ79043.1]
  A4308_07785 [AMZ76908.1]
  A4308_07725 [AMZ76898.1]
  A4308_07720 [AMZ76897.1]
  A4308_19280 [AMZ79046.1]
  A4308_19345 [AMZ79059.1]
  A4308_19315 [AMZ79053.1]
GT5
  A4308_05540 (GlgA) [AMZ76503.1]
GT9
  A4308_07760 [AMZ76903.1]
  A4308_07755 [AMZ76902.1]
  A4308_07730 [AMZ79503.1]
GT20
  A4308_18200 [AMZ78842.1]
GT26
  A4308_06310 [AMZ76642.1]
GT30
  A4308_07710 [AMZ76895.1]
GT35
  A4308_05500 [AMZ76495.1]
  A4308_05535 [AMZ76502.1]
GT51
  A4308_05395 (MrcA) [AMZ76475.1]
  A4308_04430 (MtgA) [AMZ76299.1]
  A4308_21175 [AMZ79406.1]
GT56
  A4308_06320 [AMZ76644.1]
GT83
  A4308_05615 (ArnT) [AMZ76518.1]
GT119
  A4308_10045 [AMZ77330.1]
GT120
  A4308_06315 [AMZ76643.1]
GT121
  A4308_07740 [AMZ76899.1]
GTnc
  A4308_19380 [AMZ79066.1]
  A4308_19270 [AMZ79044.1]
  A4308_11730 [AMZ77639.1]
CE4
  A4308_12725 [AMZ77814.1]
CE4+GH153
  A4308_03410 (PgaB) [AMZ76111.1]
CE8
  A4308_10565 [AMZ77416.1]
CE9
  A4308_10195 (NagA) [AMZ77352.1]
AA10+CBM73
  A4308_00335 [AMZ75534.1]
CBM34+GH13
  A4308_08740 [AMZ77081.1]
CBM48+GH13
  A4308_05550 [AMZ76505.1]
  A4308_15895 [AMZ78408.1]
  A4308_05555 [AMZ76506.1]
  A4308_15885 [AMZ78406.1]
CBM50
  A4308_02420 (NlpD) [AMZ75924.1]
  A4308_03565 [AMZ76142.1]
  A4308_17965 [AMZ78799.1]
  A4308_20500 [AMZ79282.1]
  A4308_02910 [AMZ79472.1]

The entry described above is Enterobacter sp. ODB01.